MapMan bin: Solute transport > carrier-mediated transport > ZIP family > metal cation transporter (ZTP-type)
Species: Ostreococcus lucimarinus
Database: MapMan bin assignment (Mercator4 X4, Ensembl Plants 39)
Identifier: 24.2.11.4
Parent bin: Solute transport > carrier-mediated transport > ZIP family

Genes assigned to this bin (2):
- OSTLU_12811 (ZIP family transporter: zinc ion)
- OSTLU_42358 (ZIP family transporter: zinc ion)
